L-methionine biosynthesis via salvage pathway in Strongylocentrotus purpuratus

Class: Amino-acid biosynthesis. Proteins placed by automatic annotation (unreviewed entries).

Sub-pathway: L-methionine from S-methyl-5-thio-alpha-D-ribose 1-phosphate
Step 1 of 6: S-methyl-5-thioribose-1-phosphate isomerase (EC 5.3.1.23). Genes: LOC763844 (A0A7M7PAB3), LOC575411 (A0A7M7PG21)
  5-(methylsulfanyl)-alpha-D-ribose 1-phosphate = 5-(methylsulfanyl)-D-ribulose 1-phosphate [RHEA:19989]
Step 2 of 6: methylthioribulose 1-phosphate dehydratase (EC 4.2.1.109). Genes: LOC589826 (A0A7M7TH15)
  5-(methylsulfanyl)-D-ribulose 1-phosphate = 5-methylsulfanyl-2,3-dioxopentyl phosphate + H2O [RHEA:15549]
Step 3 of 6: acireductone synthase (EC 3.1.3.77). Genes: LOC589774 (A0A7M7PSH5)
  5-methylsulfanyl-2,3-dioxopentyl phosphate + H2O = 1,2-dihydroxy-5-(methylsulfanyl)pent-1-en-3-one + phosphate [RHEA:21700]
Step 5 of 6: acireductone dioxygenase (Fe(2+)-requiring) (EC 1.13.11.54); acireductone dioxygenase (Ni(2+)-requiring) (EC 1.13.11.53). Genes: LOC584367 (A0A7M7N310)
  1,2-dihydroxy-5-(methylsulfanyl)pent-1-en-3-one + O2 = 4-methylsulfanyl-2-oxobutanoate + formate + 2 H(+) [RHEA:24504]
  1,2-dihydroxy-5-(methylsulfanyl)pent-1-en-3-one + O2 = 3-(methylsulfanyl)propanoate + CO + formate + 2 H(+) [RHEA:14161]
